Organism: Sorghum bicolor
Source: MapMan bin assignment (PLAZA 5.0)

Genes assigned to this bin (1):
- LOC110434943 (photosynthetic NDH subunit of lumenal location 4, chloroplastic-like)

MapMan bin: Photosynthesis > photophosphorylation > chlororespiration > NADH dehydrogenase-like (NDH) complex > lumen subcomplex L > component PnsL4
Identifier: 1.1.8.1.4.4
Parent bin: Photosynthesis > photophosphorylation > chlororespiration > NADH dehydrogenase-like (NDH) complex > lumen subcomplex L
